MapMan bin: External stimuli response > temperature > sensing and signalling > transcriptional coactivator (HEMERA)
Species: Lonicera japonica
Database: MapMan bin assignment (PLAZA 5.0)
Identifier: 26.4.1.3
Parent bin: External stimuli response > temperature > sensing and signalling

Genes assigned to this bin (2):
- Lj2C323G3
- Lj1A1168T68
